(R)-pantothenate biosynthesis in Tepidibacillus fermentans

Class: Cofactor biosynthesis. Proteins placed by automatic annotation (unreviewed entries).

Sub-pathway: (R)-pantoate from 3-methyl-2-oxobutanoate
Step 1 of 2: 3-methyl-2-oxobutanoate hydroxymethyltransferase (EC 2.1.2.11). Genes: panB (EDD72_102205, A0A4R3KK36)
  (6R)-5,10-methylene-5,6,7,8-tetrahydrofolate + 3-methyl-2-oxobutanoate + H2O = 2-dehydropantoate + (6S)-5,6,7,8-tetrahydrofolate [RHEA:11824]
Step 2 of 2: 2-dehydropantoate 2-reductase (EC 1.1.1.169). Genes: EDD72_11344 (A0A4R3KDD5), EDD72_10191 (A0A4R3KL17)
  (R)-pantoate + NADP(+) = 2-dehydropantoate + NADPH + H(+) [RHEA:16233]

Sub-pathway: beta-alanine from L-aspartate
Step 1 of 1: aspartate 1-decarboxylase (EC 4.1.1.11). Genes: panD (EDD72_102207, A0A4R3KK50)
  L-aspartate + H(+) = beta-alanine + CO2 [RHEA:19497]

Sub-pathway: (R)-pantothenate from (R)-pantoate and beta-alanine
Step 1 of 1: pantoate--beta-alanine ligase (AMP-forming) (EC 6.3.2.1). Genes: panC (EDD72_102206, A0A4R3KKX1)
  (R)-pantoate + beta-alanine + ATP = (R)-pantothenate + AMP + diphosphate + H(+) [RHEA:10912]
